MapMan bin: Protein modification > lipidation > glycophosphatidylinositol (GPI) anchor addition > GPI pre-assembly > GPI N-acetylglucosamine transferase complex > component PIG-P
Species: Aquilegia oxysepala
Database: MapMan bin assignment (PLAZA 5.0)
Identifier: 18.3.4.1.1.4
Parent bin: Protein modification > lipidation > glycophosphatidylinositol (GPI) anchor addition > GPI pre-assembly > GPI N-acetylglucosamine transferase complex

Genes assigned to this bin (1):
- Aqoxy3G02531
